1,6-anhydro-N-acetylmuramate degradation in Streptomyces mexicanus

Class: Amino-sugar metabolism. Proteins placed by automatic annotation (unreviewed entries).

Member: anhydro-N-acetylmuramic acid kinase (EC 2.7.1.170). Genes: anmK (H1R13_33100, A0A7X1I6D2)
  1,6-anhydro-N-acetyl-beta-muramate + ATP + H2O = N-acetyl-D-muramate 6-phosphate + ADP + H(+) [RHEA:24952]
